One subsystem of AGORA2 Enterococcus faecalis ERR2221341, a genome-scale metabolic model of Enterococcus faecalis ERR2221341, version 2.01: 11 reactions and 17 genes.

reaction | equation | compartment | EC | gene rule | PMID
N-Acetylglucosamine Kinase | N-acetyl-D-glucosamine + ATP -> N-acetyl-D-glucosamine 6-phosphate(2-) + ADP + H+ | cytosol | 2.7.1.59 | - | -
N-Acetylglucosamine-6-Phosphate Deacetylase | N-acetyl-D-glucosamine 6-phosphate(2-) + H2O -> Acetate + D-Glucosamine 6-phosphate | cytosol | 3.5.1.25 | ERR2221341.contigs.RAST.CDS.1966 or ERR2221341.contigs.RAST.CDS.682 | -
Glucosamine-6-Phosphate Deaminase | D-Glucosamine 6-phosphate + H2O -> D-Fructose 6-phosphate + Ammonium | cytosol | 3.5.99.6 | ERR2221341.contigs.RAST.CDS.1282 or ERR2221341.contigs.RAST.CDS.1267 | -
Glutamine-Fructose-6-Phosphate Transaminase | D-Fructose 6-phosphate + L-glutamine -> D-Glucosamine 6-phosphate + L-glutamate | cytosol | 2.6.1.16 | ERR2221341.contigs.RAST.CDS.2597 | -
UDP-N-Acetylglucosamine Diphosphorylase | N-Acetyl-D-glucosamine 1-phosphate + H+ + UTP -> Diphosphate + UDP-N-acetyl-alpha-D-glucosamine(2-) | cytosol | 2.7.7.23 | ERR2221341.contigs.RAST.CDS.1121 and ERR2221341.contigs.RAST.CDS.1121 | -
UDP-N-acetylglucosamine 2-epimerase | UDP-N-acetyl-alpha-D-glucosamine(2-) <-> UDP-N-acetyl-D-mannosamine | cytosol | 5.1.3.14 | ERR2221341.contigs.RAST.CDS.784 | -
beta-1,4-N-acetylmannosaminyltransferase | UDP-N-acetyl-D-mannosamine + Undecaprenyl diphospho N-acetyl-glucosamine <-> N-Acetyl-beta-D-mannosaminyl-1,4-N-acetyl-D- glucosaminyldiphosphoundecaprenol + H+ + UDP | cytosol | 2.4.1.187 | ERR2221341.contigs.RAST.CDS.1826 | -
UDP-N-acetyl-D-glucosamine 2-epimerase (Hydrolysis) | H2O + UDP-N-acetyl-alpha-D-glucosamine(2-) <-> N-acetyl-D-mannosamine + H+ + UDP | cytosol | 3.2.1.183, 5.1.3.14, 5.1.3.7 | ERR2221341.contigs.RAST.CDS.784 | -
UDP-N-Acetylglucosamine 4-Epimerase | UDP-N-acetyl-alpha-D-glucosamine(2-) <-> UDP-N-acetyl-D-galactosamine(2-) | cytosol | 5.1.3.7 | ERR2221341.contigs.RAST.CDS.108 or ERR2221341.contigs.RAST.CDS.25 or ERR2221341.contigs.RAST.CDS.1307 or ERR2221341.contigs.RAST.CDS.160 or ERR2221341.contigs.RAST.CDS.2613 or ERR2221341.contigs.RAST.CDS.1698 | -
UDP-N-acetylglucosamine 1-carboxyvinyltransferase (EC 2.5.1.7) | Phosphoenolpyruvate + UDP-N-acetyl-alpha-D-glucosamine(2-) <-> phosphate + UDP-N-acetyl-3-O-(1-carboxyvinyl)-D-glucosamine | cytosol | 2.5.1.7 | ERR2221341.contigs.RAST.CDS.1481 or ERR2221341.contigs.RAST.CDS.1822 | -
UDPgalactopyranose mutase | UDP-D-galactose(2-) -> UDP-D-galacto-1,4-furanose | cytosol | 5.4.99.9 | ERR2221341.contigs.RAST.CDS.1555 | -

Genes: ERR2221341.contigs.RAST.CDS.1966, ERR2221341.contigs.RAST.CDS.682, ERR2221341.contigs.RAST.CDS.1282, ERR2221341.contigs.RAST.CDS.1267, ERR2221341.contigs.RAST.CDS.2597, ERR2221341.contigs.RAST.CDS.1826, ERR2221341.contigs.RAST.CDS.784, ERR2221341.contigs.RAST.CDS.108, ERR2221341.contigs.RAST.CDS.25, ERR2221341.contigs.RAST.CDS.1307, ERR2221341.contigs.RAST.CDS.160, ERR2221341.contigs.RAST.CDS.2613, ERR2221341.contigs.RAST.CDS.1698, ERR2221341.contigs.RAST.CDS.1481, ERR2221341.contigs.RAST.CDS.1822, ERR2221341.contigs.RAST.CDS.1121, ERR2221341.contigs.RAST.CDS.1555

Subsystem: Aminosugar metabolism